A KEGG organism pathway
Organism: Streptomyces violaceus (Prokaryotes > Bacteria > Actinomycetota > Streptomyces)
Derived from the reference map by orthology, which does not show that the pathway is active here.

Reactions:
* Daidzin => Daidzein. Daidzin + H2O <=> Daidzein + beta-D-Glucose (R13051, EC 3.2.1.21). Catalysed by beta-glucosidase: RI060_29660, RI060_35985, RI060_04380, RI060_09170, RI060_11140; beta-glucosidase: RI060_26850, RI060_28490, RI060_41975.
* Genistin => Genistein. Genistin + H2O <=> Genistein + beta-D-Glucose (R13052, EC 3.2.1.21). Catalysed by beta-glucosidase: RI060_29660, RI060_35985, RI060_04380, RI060_09170, RI060_11140; beta-glucosidase: RI060_26850, RI060_28490, RI060_41975.
* Rutin => Isoquercitrin. Rutin + H2O <=> Isoquercitrin + beta-L-Rhamnose (R13063, EC 3.2.1.40). Catalysed by alpha-L-rhamnosidase: RI060_37265.
* Isoquercitrin => Quercetin. Isoquercitrin + H2O <=> Quercetin + beta-D-Glucose (R13065, EC 3.2.1.21). Catalysed by beta-glucosidase: RI060_29660, RI060_35985, RI060_04380, RI060_09170, RI060_11140; beta-glucosidase: RI060_26850, RI060_28490, RI060_41975.
* Naringin => Naringenin 7-O-beta-D-glucoside. Naringin + H2O <=> Naringenin 7-O-beta-D-glucoside + beta-L-Rhamnose (R13064, EC 3.2.1.40). Catalysed by alpha-L-rhamnosidase: RI060_37265.
* Naringenin 7-O-beta-D-glucoside => Naringenin. Naringenin 7-O-beta-D-glucoside + H2O <=> Naringenin + beta-D-Glucose (R13081, EC 3.2.1.21). Catalysed by beta-glucosidase: RI060_29660, RI060_35985, RI060_04380, RI060_09170, RI060_11140; beta-glucosidase: RI060_26850, RI060_28490, RI060_41975.

The pathway described above: Degradation of flavonoids - Streptomyces violaceus
KEGG pathway sjn00946
Class: Metabolism > Biosynthesis of other secondary metabolites
